# Steroid biosynthesis - Tachyglossus aculeatus (Australian echidna)
KEGG pathway tacu00100
Organism: Tachyglossus aculeatus (Australian echidna) (Eukaryotes > Animals > Mammals > Monotremata)
The steps and any description are KEGG's general ones. This genome's genes are matched to them by orthology.
Only part of this genome's gene assignments is listed here.
Class: Metabolism > Lipid metabolism

[Cholesterol biosynthesis, FPP => cholesterol (module M00101, complete in this genome)]
Step 1: trans,trans-Farnesyl diphosphate => Presqualene diphosphate. 2 trans,trans-Farnesyl diphosphate <=> Diphosphate + Presqualene diphosphate (R00702, EC 2.5.1.21). Catalysed by farnesyl-diphosphate farnesyltransferase: FDFT1 (119949534).
Step 2: Presqualene diphosphate => Squalene. Presqualene diphosphate + NADPH + H+ <=> Diphosphate + Squalene + NADP+ (R02872, EC 2.5.1.21). Catalysed by farnesyl-diphosphate farnesyltransferase: FDFT1.
Step 3: Squalene => (S)-2,3-Epoxysqualene. Squalene + Oxygen + [Reduced NADPH---hemoprotein reductase] <=> (S)-2,3-Epoxysqualene + [Oxidized NADPH---hemoprotein reductase] + H2O (R02874, EC 1.14.14.17). Catalysed by squalene monooxygenase: SQLE (119940343).
Step 4: (S)-2,3-Epoxysqualene <=> Lanosterol (R03199, EC 5.4.99.7). Catalysed by lanosterol synthase: LSS (119930821).
Step 5: Lanosterol => 4,4-Dimethyl-5alpha-cholesta-8,14,24-trien-3beta-ol. Lanosterol + 3 [Reduced NADPH---hemoprotein reductase] + 3 Oxygen <=> 4,4-Dimethyl-5alpha-cholesta-8,14,24-trien-3beta-ol + Formate + 3 [Oxidized NADPH---hemoprotein reductase] + 4 H2O (R05640, EC 1.14.14.154). Catalysed by sterol 14alpha-demethylase: 119946330.
Step 6: 4,4-Dimethyl-5alpha-cholesta-8,14,24-trien-3beta-ol => 14-Demethyllanosterol. 14-Demethyllanosterol + NADP+ <=> 4,4-Dimethyl-5alpha-cholesta-8,14,24-trien-3beta-ol + NADPH + H+ (R05639, EC 1.3.1.70). Catalysed by Delta14-sterol reductase: TM7SF2 (119943716); Delta14-sterol reductase (lamin-B receptor): LBR (119940728).
Step 7: 14-Demethyllanosterol => 4alpha-Methylzymosterol-4-carboxylate. 14-Demethyllanosterol + 6 Ferrocytochrome b5 + 3 Oxygen + 6 H+ <=> 4alpha-Methylzymosterol-4-carboxylate + 6 Ferricytochrome b5 + 4 H2O (R07509, EC 1.14.18.9). Catalysed by methylsterol monooxygenase: MSMO1 (119935851).
Step 8: 4alpha-Methylzymosterol-4-carboxylate => 3-Keto-4-methylzymosterol. 4alpha-Methylzymosterol-4-carboxylate + NADP+ <=> 3-Keto-4-methylzymosterol + NADPH + H+ + CO2 (R07494, EC 1.1.1.170). Catalysed by sterol-4alpha-carboxylate 3-dehydrogenase (decarboxylating): NSDHL (119929755).
Step 9: 3-Keto-4-methylzymosterol => 4alpha-Methylzymosterol. 3-Keto-4-methylzymosterol + NADPH + H+ <=> 4alpha-Methylzymosterol + NADP+ (R07495, EC 1.1.1.270). Catalysed by 17beta-estradiol 17-dehydrogenase / 3beta-hydroxysteroid 3-dehydrogenase: HSD17B7 (119938384).
Step 10: 4alpha-Methylzymosterol => 4alpha-Carboxy-5alpha-cholesta-8,24-dien-3beta-ol. 4alpha-Methylzymosterol + 6 Ferrocytochrome b5 + 3 Oxygen + 6 H+ <=> 4alpha-Carboxy-5alpha-cholesta-8,24-dien-3beta-ol + 6 Ferricytochrome b5 + 4 H2O (R12403, EC 1.14.18.9). Catalysed by methylsterol monooxygenase: MSMO1.
Step 11: 4alpha-Carboxy-5alpha-cholesta-8,24-dien-3beta-ol => Zymosterone. 4alpha-Carboxy-5alpha-cholesta-8,24-dien-3beta-ol + NADP+ <=> Zymosterone + NADPH + H+ + CO2 (R12404, EC 1.1.1.170). Catalysed by sterol-4alpha-carboxylate 3-dehydrogenase (decarboxylating): NSDHL.
Step 12: Zymosterone => Zymosterol. Zymosterone + NADPH + H+ <=> Zymosterol + NADP+ (R12405, EC 1.1.1.270). Catalysed by 17beta-estradiol 17-dehydrogenase / 3beta-hydroxysteroid 3-dehydrogenase: HSD17B7.
Step 13: Zymosterol <=> 5alpha-Cholest-8-en-3beta-ol. Zymosterol + NADPH + H+ <=> 5alpha-Cholest-8-en-3beta-ol + NADP+ (R07498, EC 1.3.1.72). Catalysed by Delta24-sterol reductase: DHCR24 (119933590).
Step 14: 5alpha-Cholest-8-en-3beta-ol => Lathosterol. Lathosterol <=> 5alpha-Cholest-8-en-3beta-ol (R03353, EC 5.3.3.5). Catalysed by cholestenol Delta-isomerase: EBP (119929871).
Step 15: Lathosterol => 7-Dehydrocholesterol. Lathosterol + 2 Ferrocytochrome b5 + Oxygen + 2 H+ <=> 7-Dehydrocholesterol + 2 Ferricytochrome b5 + 2 H2O (R07215, EC 1.14.19.20). Catalysed by Delta7-sterol 5-desaturase: SC5D (119934572).
Step 16: 7-Dehydrocholesterol => Cholesterol. Cholesterol + NAD+ <=> 7-Dehydrocholesterol + NADH + H+ (R01451, EC 1.3.1.21). Catalysed by 7-dehydrocholesterol reductase: DHCR7 (119943654). Alternatively: Cholesterol + NADP+ <=> 7-Dehydrocholesterol + NADPH + H+ (R01456, EC 1.3.1.21). Catalysed by 7-dehydrocholesterol reductase: DHCR7.

[Cholecalciferol biosynthesis (module M00103, complete in this genome)]
Step 1: 7-Dehydrocholesterol => Vitamin D3. 7-Dehydrocholesterol + hn <=> Vitamin D3 (R03311). Non-enzymatic.
Step 2: Vitamin D3 => Calcidiol. Calcidiol + [Oxidized NADPH---hemoprotein reductase] + H2O <=> Vitamin D3 + [Reduced NADPH---hemoprotein reductase] + Oxygen (R03611, EC 1.14.14.24). Catalysed by vitamin D 25-hydroxylase: 119944132.
Step 3: Calcidiol => Calcitriol. Calcidiol + 2 Reduced adrenal ferredoxin + 2 H+ + Oxygen <=> Calcitriol + Oxidized adrenal ferredoxin + H2O (R03610, EC 1.14.15.18). Catalysed by calcidiol 1-monooxygenase (25-hydroxyvitamin D3 1alpha-hydroxylase): 119933482.

[Further reactions]
  Obtusifoliol => 4alpha-Methyl-5alpha-ergosta-8,14,24(28)-trien-3beta-ol. Obtusifoliol + 3 [Reduced NADPH---hemoprotein reductase] + 3 Oxygen <=> 4alpha-Methyl-5alpha-ergosta-8,14,24(28)-trien-3beta-ol + Formate + 3 [Oxidized NADPH---hemoprotein reductase] + 4 H2O (R05731, EC 1.14.14.154). Catalysed by sterol 14alpha-demethylase: 119946330.
  4alpha-Methyl-5alpha-ergosta-8,14,24(28)-trien-3beta-ol => 4alpha-Methylfecosterol. 4alpha-Methyl-5alpha-ergosta-8,14,24(28)-trien-3beta-ol + NADPH + H+ <=> 4alpha-Methylfecosterol + NADP+ (R07483, EC 1.3.1.70). Catalysed by Delta14-sterol reductase: TM7SF2.
  4alpha-Methylfecosterol <=> 24-Methylenelophenol (R07484, EC 5.3.3.5). Catalysed by cholestenol Delta-isomerase: EBP.
  Delta7-Avenasterol => 5-Dehydroavenasterol. Delta7-Avenasterol + 2 Ferrocytochrome b5 + Oxygen + 2 H+ <=> 5-Dehydroavenasterol + 2 Ferricytochrome b5 + 2 H2O (R07486, EC 1.14.19.20). Catalysed by Delta7-sterol 5-desaturase: SC5D.
  5-Dehydroavenasterol <=> Isofucosterol (R07487, EC 1.3.1.21). Catalysed by 7-dehydrocholesterol reductase: DHCR7.
  Isofucosterol => beta-Sitosterol. Isofucosterol + NADPH + H+ <=> beta-Sitosterol + NADP+ (R07488, EC 1.3.1.-). Catalysed by Delta24-sterol reductase: DHCR24.
  Episterol => 5-Dehydroepisterol. Episterol + 2 Ferrocytochrome b5 + Oxygen + 2 H+ <=> 5-Dehydroepisterol + 2 Ferricytochrome b5 + 2 H2O (R07491, EC 1.14.19.20). Catalysed by Delta7-sterol 5-desaturase: SC5D.
  5-Dehydroepisterol <=> 24-Methylenecholesterol (R07492, EC 1.3.1.21). Catalysed by 7-dehydrocholesterol reductase: DHCR7.
  24-Methylenecholesterol => Campesterol. 24-Methylenecholesterol + NADPH + H+ <=> Campesterol + NADP+ (R07493, EC 1.3.1.-). Catalysed by Delta24-sterol reductase: DHCR24.
  Episterol => 5,7,24(28)-Ergostatrienol. Episterol + 2 Ferrocytochrome b5 + Oxygen + 2 H+ <=> 5,7,24(28)-Ergostatrienol + 2 Ferricytochrome b5 + 2 H2O (R07505). Catalysed by Delta7-sterol 5-desaturase: SC5D.
  24-Methylenecholesterol => 24-epi-Campesterol. 24-Methylenecholesterol + NADPH + H+ <=> 24-epi-Campesterol + NADP+ (R11096, EC 1.3.1.-). Catalysed by Delta24-sterol reductase: DHCR24.
  Lanosterol <=> 24,25-Dihydrolanosterol. Lanosterol + NADPH + H+ <=> 24,25-Dihydrolanosterol + NADP+ (R03689, EC 1.3.1.72). Catalysed by Delta24-sterol reductase: DHCR24.
  Lanosterol => 4,4-Dimethyl-5alpha-cholesta-8,14,24-trien-3beta-ol. Lanosterol + 6 Reduced ferredoxin + 6 H+ + 3 Oxygen <=> 4,4-Dimethyl-5alpha-cholesta-8,14,24-trien-3beta-ol + Formate + 6 Oxidized ferredoxin + 4 H2O (R12323, EC 1.14.15.36). Catalysed by sterol 14alpha-demethylase: 119946330.
  14-Demethyllanosterol <=> 4,4-Dimethyl-5alpha-cholesta-8-en-3beta-ol. 14-Demethyllanosterol + NADPH + H+ <=> 4,4-Dimethyl-5alpha-cholesta-8-en-3beta-ol + NADP+ (R07499, EC 1.3.1.72). Catalysed by Delta24-sterol reductase: DHCR24.
  Zymosterol <=> 5alpha-Cholesta-7,24-dien-3beta-ol (R04804, EC 5.3.3.5). Catalysed by cholestenol Delta-isomerase: EBP.
  7-Dehydrodesmosterol <=> 7-Dehydrocholesterol. 7-Dehydrodesmosterol + NADPH + H+ <=> 7-Dehydrocholesterol + NADP+ (R07507, EC 1.3.1.72). Catalysed by Delta24-sterol reductase: DHCR24.
  Lathosterol <=> 5alpha-Cholesta-7,24-dien-3beta-ol. Lathosterol + NADP+ <=> 5alpha-Cholesta-7,24-dien-3beta-ol + NADPH + H+ (R05703, EC 1.3.1.72). Catalysed by Delta24-sterol reductase: DHCR24.
  Cholesterol <=> Desmosterol. Cholesterol + NADP+ <=> Desmosterol + H+ + NADPH (R01457, EC 1.3.1.72). Catalysed by Delta24-sterol reductase: DHCR24.
  Cholesterol <=> Cholesterol ester. Acyl-CoA + Cholesterol <=> CoA + Cholesterol ester (R01461, EC 2.3.1.26). Catalysed by sterol O-acyltransferase: SOAT2 (119933245), SOAT1 (119937971).
  Cholesterol ester => Cholesterol. Cholesterol ester + H2O <=> Cholesterol + Fatty acid (R01462, EC 3.1.1.13). Catalysed by lysosomal acid lipase/cholesteryl ester hydrolase: LIPA (119925541); bile salt-stimulated lipase: CEL (119927127).
  Calcidiol => Secalciferol. Calcidiol + 2 Reduced adrenal ferredoxin + 2 H+ + Oxygen <=> Secalciferol + 2 Oxidized adrenal ferredoxin + H2O (R09516, EC 1.14.15.16). Catalysed by vitamin D3 24-hydroxylase: 119931658.
  Calcitriol => Calcitetrol. Calcitriol + 2 Reduced adrenal ferredoxin + 2 H+ + Oxygen <=> Calcitetrol + 2 Oxidized adrenal ferredoxin + H2O (R09515, EC 1.14.15.16). Catalysed by vitamin D3 24-hydroxylase: 119931658.

[Modules complete in this genome]
  Cholecalciferol biosynthesis (M00103)
  Cholesterol biosynthesis, FPP => cholesterol (M00101)
